# Sulfur relay system - Juglans regia (English walnut)
KEGG pathway jre04122
Organism: Juglans regia (English walnut) (Eukaryotes > Plants > Eudicots > Walnut family)
Projected from a reference pathway through KEGG orthologs, so not all of it need apply to this organism.
Class: Genetic Information Processing > Folding, sorting and degradation

Ubiquitin and ubiquitin-like proteins (Ubls) are signalling messengers that control many cellular functions, such as cell proliferation, apoptosis, and DNA repair. It is suggested that Ub-protein modification evolved from prokaryotic sulfurtransfer systems. Molybdenum cofactor (Moco) and thiamin are sulfur-containing cofactors whose biosynthesis includes a key sulfur transfer step that uses unique sulfur carrier proteins, MoaD and ThiS. Ubiquitin, MoaD, and ThiS are all structurally related proteins whose C-termini are activated through adenylation by homologous E1-like enzymes. s2T biosynthesis may share similar chemistry with Moco and thiamin synthesis. In Saccharomyces cerevisiae, Urm1 and Uba4 function as part of a ubl protein conjugation system, though they have sequence homology to bacterial sulfur-transfer enzymes and the ability to function in sulfur transfer.

[Interactions and regulation (reference wiring, genes placed by orthology)]
- 109002577 [iscS] activates 109000385 [TST].
- 109000385 [TST] activates 108993979 [MOCS3].
- 109004279 [CTU1] activates 108979044 [CTU2].
- 109002577 [iscS] activates 108993979 [MOCS3].
- 109011032 [URM1] activates 108993979 [MOCS3].

[Genes]
- 109002577: cysteine desulfurase, mitochondrial [K04487; EC 2.8.1.7]
- 109000385: thiosulfate/3-mercaptopyruvate sulfurtransferase 1, mitochondrial-like isoform X1 [K01011; EC 2.8.1.1, 2.8.1.2]
- 109011032: ubiquitin-related modifier 1 homolog 2-like [K12161]
- 108993979: adenylyltransferase and sulfurtransferase MOCS3 [K11996; EC 2.7.7.80, 2.8.1.11]
- 109004279: cytoplasmic tRNA 2-thiolation protein 1 [K14168; EC 2.7.7.-]
- 108979044: cytoplasmic tRNA 2-thiolation protein 2-like [K14169]
- 109001406: molybdopterin synthase sulfur carrier subunit [K21232]
- 109004728: molybdopterin synthase sulfur carrier subunit-like [K21232]
- 108998185: GTP 3',8-cyclase, mitochondrial isoform X1 [K03639; EC 4.1.99.22]
- 108989251: cyclic pyranopterin monophosphate synthase, mitochondrial [K03637; EC 4.6.1.17]
